Organism: Mus musculus
Source: Rat Genome Database disease ontology annotations
Evidence codes: ISO sequence orthology

Genes annotated directly (1):
- Dpyd (dihydropyrimidine dehydrogenase): treatment, ISO PMID:8138551

Disease: Sarcoma, Yoshida
An experimental sarcoma of rats.
Identifier: DOID:9004278
Synonyms: Reticulum Cell Like Sarcoma, Yoshida
Parent terms: is a Experimental Sarcoma
